Myo-inositol degradation into D-glucuronate in Aspergillus niger CBS 513.88

Class: Polyol metabolism. Proteins placed by automatic annotation (unreviewed entries).

Sub-pathway: D-glucuronate from myo-inositol
Step 1 of 1: inositol oxygenase (EC 1.13.99.1). Genes: An04g09500 (A2QK63), An16g04760 (A2R7U2)
  myo-inositol + O2 = D-glucuronate + H2O + H(+) [RHEA:23696]
